MapMan bin: Protein homeostasis > ubiquitin-proteasome system > 26S proteasome > 19S regulatory particle > non-ATPase components > regulatory component RPN8
Species: Eragrostis curvula
Database: MapMan bin assignment (PLAZA 5.0)
Identifier: 19.2.5.2.2.7
Parent bin: Protein homeostasis > ubiquitin-proteasome system > 26S proteasome > 19S regulatory particle > non-ATPase components

Genes assigned to this bin (1):
- EJB05_40008
